L-isoleucine biosynthesis in Bartonella ancashensis

Class: Amino-acid biosynthesis. Proteins placed by automatic annotation (unreviewed entries).

Sub-pathway: L-isoleucine from 2-oxobutanoate
Step 2 of 4: ketol-acid reductoisomerase (NADP(+)) (EC 1.1.1.86); ketol-acid reductoisomerase [NAD(P)(+)] (EC 1.1.1.383). Genes: ilvC (PU02_0837, A0A0M3T2Y5)
  (2R)-2,3-dihydroxy-3-methylbutanoate + NADP(+) = (2S)-2-acetolactate + NADPH + H(+) [RHEA:22068]
  (2R,3R)-2,3-dihydroxy-3-methylpentanoate + NADP(+) = (S)-2-ethyl-2-hydroxy-3-oxobutanoate + NADPH + H(+) [RHEA:13493]
Step 4 of 4: branched-chain-amino-acid transaminase (EC 2.6.1.42). Genes: PU02_0906 (A0A0M4L780)
  L-isoleucine + 2-oxoglutarate = (S)-3-methyl-2-oxopentanoate + L-glutamate [RHEA:24801]
  L-leucine + 2-oxoglutarate = 4-methyl-2-oxopentanoate + L-glutamate [RHEA:18321]
  L-valine + 2-oxoglutarate = 3-methyl-2-oxobutanoate + L-glutamate [RHEA:24813]
